Protein lipoylation via endogenous pathway in Photorhabdus asymbiotica subsp. asymbiotica ATCC 43949

Class: Protein modification. Proteins placed by automatic annotation (unreviewed entries).

Sub-pathway: protein N(6)-(lipoyl)lysine from octanoyl-[acyl-carrier-protein]
Step 1 of 2: lipoyl(octanoyl) transferase (EC 2.3.1.181). Genes: lipB (PAU_03167, C7BH89)
  octanoyl-[ACP] + L-lysyl-[protein] = N(6)-octanoyl-L-lysyl-[protein] + holo-[ACP] + H(+) [RHEA:17665]
Step 2 of 2: lipoyl synthase (EC 2.8.1.8). Genes: lipA (PAU_03168, C7BH90)
  [[Fe-S] cluster scaffold protein carrying a second [4Fe-4S](2+) cluster] + N(6)-octanoyl-L-lysyl-[protein] + 2 oxidized [2Fe-2S]-[ferredoxin] + 2 S-adenosyl-L-methionine + 4 H(+) = [[Fe-S] cluster scaffold protein] + N(6)-[(R)-dihydrolipoyl]-L-lysyl-[protein] + 4 Fe(3+) + 2 hydrogen sulfide + 2 5'-deoxyadenosine + 2 L-methionine + 2 reduced [2Fe-2S]-[ferredoxin] [RHEA:16585]
